A KEGG organism pathway
Organism: Falsihalocynthiibacter arcticus (Prokaryotes > Bacteria > Alphaproteobacteria > Falsihalocynthiibacter)
Projected from a reference pathway through KEGG orthologs, so not all of it need apply to this organism.
Only part of this genome's gene assignments is listed here.

Genes
* glyA (RC74_02190): glycine hydroxymethyltransferase [K00600; EC 2.1.2.1]

Name of this pathway: Folate transport and metabolism - Falsihalocynthiibacter arcticus
KEGG pathway hat04981
Class: Organismal Systems > Digestive system
